Isoprenoid biosynthesis in Aneurinibacillus soli CB4

Genome GCF_002355375.1 (Bacilli); 10 of 18 orthologous groups present.

- GlpA, Glycerol-3-phosphate dehydrogenase (COG0578; EC 1.1.5.3): CB4_RS04685 (WP_096463786.1, 557 aa)
- GpsA, Glycerol-3-phosphate dehydrogenase (COG0240; EC 1.1.1.94): CB4_RS15225 (WP_096466605.1, 345 aa)
- Idi, Isopentenyldiphosphate isomerase (COG1443; EC 5.3.3.2): CB4_RS13060 (WP_096466224.1, 212 aa)
- Dxr, 1-deoxy-D-xylulose 5-phosphate reductoisomerase (COG0743; EC 1.1.1.267): CB4_RS09290 (WP_096465252.1, 379 aa)
- IspA, Geranylgeranyl pyrophosphate synthase (COG0142; EC 2.5.1.10): CB4_RS07980 (WP_096467678.1, 289 aa), CB4_RS15160 (WP_096466592.1, 318 aa)
- IspD, 2-C-methyl-D-erythritol 4-phosphate cytidylyltransferase (COG1211; EC 2.7.7.60): CB4_RS01225 (WP_096463217.1, 227 aa)
- IspE, 4-diphosphocytidyl-2-C-methyl-D-erythritol 2-phosphate synthase (COG1947; EC 2.7.1.148): CB4_RS01510 (WP_096463267.1, 298 aa)
- IspF, 2-C-methyl-D-erythritol 2,4-cyclodiphosphate synthase (COG0245; EC 4.6.1.12): CB4_RS01220 (WP_096463216.1, 160 aa)
- IspG, 4-hydroxy-3-methylbut-2-enyl diphosphate synthase IspG/GcpE (COG0821; EC 1.17.7.1;EC 1.17.7.3): CB4_RS12390 (WP_096466102.1, 368 aa)
- IspH, 4-Hydroxy-3-methylbut-2-enyl diphosphate reductase IspH (COG0761; EC 1.17.7.4): CB4_RS04335 (WP_096463747.1, 312 aa)
Not found in this genome: DAK1 (COG2376), GldA (COG0371), PksG (COG3425), HMG1 (COG1257), ERG12 (COG1577), ERG8 (COG3890), MVD1 (COG3407), LldD (COG1304)
